# Multi-process regulation

Organism: Setaria italica
Source: MapMan bin assignment (PLAZA 5.0)

Multi-process regulation > circadian clock system (24):
Seita.2G360200 Seita.5G178100 Seita.4G004600 Seita.1G109400 Seita.3G121000 Seita.2G195800 Seita.5G204600 Seita.1G376200 Seita.1G272700 Seita.9G368100 Seita.9G380600 Seita.4G266800 Seita.5G468100 Seita.2G286100 Seita.2G444300 Seita.2G108300 Seita.1G246200 Seita.6G055700 Seita.2G288400 Seita.5G337100 Seita.9G445200 Seita.1G236100 Seita.8G200900 Seita.5G433900

Multi-process regulation > TOR (Target Of Rapamycin) signalling (13):
Seita.1G287700, Seita.2G434500, Seita.3G273900, Seita.6G081700, Seita.7G141900, Seita.7G226200, Seita.7G328200, Seita.7G328900, Seita.8G016500, Seita.8G174500, Seita.9G139300, Seita.9G414100, Seita.9G486500

Multi-process regulation > UPR (Unfolded Protein Response) signalling (31):
- Seita.2G074800
- Seita.4G173800
- Seita.3G334000
- Seita.1G004500
- Seita.2G074700
- Seita.9G133400
- Seita.5G147900
- Seita.4G061900
- Seita.1G052000
- Seita.J023300
- Seita.1G136700
- Seita.3G138500
- Seita.9G190900
- Seita.J023600
- Seita.J023200
- Seita.2G074600
- Seita.8G237400
- Seita.2G014300
- Seita.2G075100
- Seita.2G075200
- Seita.2G075400
- Seita.4G212900
- Seita.3G242900
- Seita.2G310300
- Seita.4G003300
- Seita.5G246800
- Seita.2G074900
- Seita.5G247800
- Seita.J023400
- Seita.2G075300
- Seita.2G411200

Multi-process regulation > RAM (Regulation of Ace2 and Morphogenesis) signalling (18):
Seita.2G413100, Seita.9G397500, Seita.9G223900, Seita.9G368600, Seita.1G378100, Seita.3G384200, Seita.3G183200, Seita.2G370500, Seita.2G325900, Seita.9G523000, Seita.6G050200, Seita.9G254300, Seita.9G368800, Seita.9G368700, Seita.9G088100, Seita.3G108600, Seita.5G133300, Seita.3G290000

Multi-process regulation > ppGpp (hyperphosphorylated guanylate) signalling (5):
- Seita.2G220800
- Seita.6G173100
- Seita.2G387600
- Seita.7G270900
- Seita.9G410500

Multi-process regulation > Programmed Cell Death (PCD) system (37):
Seita.1G103700 Seita.1G172800 Seita.1G173900 Seita.1G252200 Seita.1G295700 Seita.1G334300 Seita.2G032100 Seita.2G156500 Seita.3G067600 Seita.3G120900 Seita.3G150700 Seita.3G160600 Seita.3G192300 Seita.3G192500 Seita.3G264700 Seita.3G386400 Seita.4G000800 Seita.5G201900 Seita.5G218500 Seita.5G224400 Seita.5G317800 Seita.5G348900 Seita.5G428700 Seita.5G467700 Seita.6G053800
Seita.6G075700 Seita.7G182300 Seita.7G311600 Seita.8G003100 Seita.9G064800 Seita.9G159900 Seita.9G317700 Seita.9G379400 Seita.9G379600 Seita.9G379700 Seita.9G379800 Seita.9G379900

Multi-process regulation > SnRK1-kinase regulatory system (46):
Seita.1G068800, Seita.1G215900, Seita.1G276200, Seita.1G276300, Seita.1G276400, Seita.1G276500, Seita.1G322700, Seita.2G187500, Seita.2G214700, Seita.2G438900, Seita.3G105500, Seita.3G116100, Seita.3G168800, Seita.3G196200, Seita.4G013900, Seita.4G093500, Seita.4G279600, Seita.5G128100, Seita.5G186900, Seita.5G211300, Seita.5G237800, Seita.5G255500, Seita.5G298300, Seita.5G305000, Seita.5G431400,
Seita.6G141300, Seita.6G169000, Seita.7G070300, Seita.7G082200, Seita.7G181800, Seita.7G214500, Seita.7G214600, Seita.7G214800, Seita.7G214900, Seita.7G215000, Seita.7G215100, Seita.7G215200, Seita.7G215300, Seita.8G006500, Seita.9G004700, Seita.9G147300, Seita.9G265500, Seita.9G371100, Seita.9G424000, Seita.9G442000, Seita.9G516300

Multi-process regulation > Rop-GTPase regulatory system (63):
Seita.1G078600 Seita.1G109800 Seita.1G120000 Seita.1G120800 Seita.1G140000 Seita.1G272000 Seita.1G287800 Seita.1G298000 Seita.1G316700 Seita.1G380100 Seita.2G028000 Seita.2G110700 Seita.2G119500 Seita.2G294500 Seita.2G314800 Seita.2G374700 Seita.2G418100 Seita.3G021000 Seita.3G045400 Seita.3G080200 Seita.3G117400 Seita.3G148800 Seita.3G180200 Seita.3G181300 Seita.3G221100
Seita.3G283300 Seita.3G283400 Seita.3G296400 Seita.3G347400 Seita.3G367100 Seita.4G003200 Seita.4G102100 Seita.4G138400 Seita.4G186200 Seita.4G250000 Seita.4G260000 Seita.5G268000 Seita.5G278300 Seita.5G323800 Seita.5G325900 Seita.5G328100 Seita.5G370900 Seita.5G381900 Seita.5G428200 Seita.5G465800 Seita.6G040100 Seita.6G096700 Seita.7G196300 Seita.7G207900 Seita.7G247100
Seita.7G326700 Seita.8G035200 Seita.8G116500 Seita.8G213700 Seita.9G146800 Seita.9G171800 Seita.9G333500 Seita.9G358700 Seita.9G399300 Seita.9G417500 Seita.9G458900 Seita.9G464500 Seita.9G527300

Multi-process regulation > phosphatidylinositol and inositol phosphate system (91):
- Seita.1G073100
- Seita.1G130600
- Seita.1G157400
- Seita.1G160300
- Seita.1G175900
- Seita.1G192600
- Seita.1G290800
- Seita.1G323000
- Seita.1G342500
- Seita.2G050300
- Seita.2G143400
- Seita.2G196700
- Seita.2G200700
- Seita.2G241800
- Seita.2G262300
- Seita.2G276900
- Seita.2G322700
- Seita.2G418500
- Seita.2G443500
- Seita.3G002200
- Seita.3G025600
- Seita.3G031200
- Seita.3G043200
- Seita.3G048500
- Seita.3G062800
- Seita.3G123900
- Seita.3G165800
- Seita.3G165900
- Seita.3G198800
- Seita.3G230000
- Seita.4G041400
- Seita.4G092900
- Seita.4G115600
- Seita.4G124500
- Seita.4G159700
- Seita.4G162500
- Seita.4G267200
- Seita.4G291800
- Seita.5G046500
- Seita.5G129900
- Seita.5G296200
- Seita.5G338800
- Seita.5G357200
- Seita.5G398600
- Seita.5G440500
- Seita.6G005800
- Seita.6G008600
- Seita.6G091400
- Seita.6G101600
- Seita.6G152300
- Seita.6G154600
- Seita.6G168700
- Seita.6G191800
- Seita.6G217000
- Seita.6G246000
- Seita.7G081500
- Seita.7G082500
- Seita.7G280600
- Seita.7G280700
- Seita.7G307600
- Seita.7G332800
- Seita.8G002100
- Seita.8G006600
- Seita.8G027400
- Seita.8G100700
- Seita.8G246900
- Seita.9G059000
- Seita.9G110300
- Seita.9G119700
- Seita.9G123600
- Seita.9G126300
- Seita.9G135000
- Seita.9G148100
- Seita.9G164900
- Seita.9G177900
- Seita.9G202600
- Seita.9G265800
- Seita.9G270000
- Seita.9G300900
- Seita.9G309100
- Seita.9G399500
- Seita.9G399600
- Seita.9G441300
- Seita.9G441800
- Seita.9G454700
- Seita.9G475400
- Seita.9G481700
- Seita.9G485400
- Seita.9G508400
- Seita.9G517300
- Seita.9G532800

Multi-process regulation > pyrophosphate homeostasis (13):
Seita.1G060000, Seita.1G289000, Seita.1G333200, Seita.1G354300, Seita.3G006000, Seita.3G062900, Seita.3G227600, Seita.4G053800, Seita.4G201600, Seita.5G158600, Seita.5G393300, Seita.7G269100, Seita.9G259000

Multi-process regulation > calcium-dependent signalling (127):
- Seita.2G206200
- Seita.6G084800
- Seita.3G380200
- Seita.9G557900
- Seita.5G048500
- Seita.7G213200
- Seita.8G026400
- Seita.1G342600
- Seita.1G079400
- Seita.8G003400
- Seita.4G221700
- Seita.2G357800
- Seita.6G202000
- Seita.6G163200
- Seita.5G190200
- Seita.3G093800
- Seita.4G219700
- Seita.5G364100
- Seita.6G243600
- Seita.6G230300
- Seita.9G411700
- Seita.7G316300
- Seita.9G135600
- Seita.8G246300
- Seita.7G311400
- Seita.8G021300
- Seita.5G291900
- Seita.5G369300
- Seita.3G195400
- Seita.9G341400
- Seita.8G051500
- Seita.9G097000
- Seita.3G380800
- Seita.5G456900
- Seita.3G093600
- Seita.9G043400
- Seita.2G039100
- Seita.5G451500
- Seita.5G325400
- Seita.7G311200
- Seita.1G275600
- Seita.5G217800
- Seita.3G261400
- Seita.2G391900
- Seita.9G162500
- Seita.9G114900
- Seita.3G053800
- Seita.9G062400
- Seita.8G051100
- Seita.9G422900
- Seita.7G294700
- Seita.2G439100
- Seita.6G202200
- Seita.9G040200
- Seita.2G003300
- Seita.9G468400
- Seita.4G057300
- Seita.3G211700
- Seita.3G284500
- Seita.2G231000
- Seita.J025400
- Seita.3G197500
- Seita.3G128600
- Seita.3G285000
- Seita.5G353900
- Seita.1G065400
- Seita.1G130300
- Seita.9G423800
- Seita.3G039700
- Seita.5G456800
- Seita.9G318100
- Seita.7G316900
- Seita.5G092300
- Seita.4G175800
- Seita.9G415800
- Seita.7G312800
- Seita.2G331100
- Seita.5G451300
- Seita.8G014400
- Seita.5G214600
- Seita.6G202300
- Seita.3G362700
- Seita.2G432000
- Seita.1G379000
- Seita.9G367000
- Seita.3G375800
- Seita.9G282800
- Seita.7G300300
- Seita.7G149600
- Seita.2G032200
- Seita.1G310400
- Seita.5G330300
- Seita.1G048000
- Seita.3G079700
- Seita.2G433900
- Seita.7G197700
- Seita.3G196500
- Seita.3G166700
- Seita.3G135500
- Seita.9G309500
- Seita.5G325500
- Seita.5G145900
- Seita.9G164200
- Seita.9G249700
- Seita.9G062700
- Seita.5G145700
- Seita.7G286900
- Seita.1G102100
- Seita.9G075900
- Seita.5G259100
- Seita.2G405500
- Seita.5G031200
- Seita.3G205700
- Seita.2G271700
- Seita.2G431900
- Seita.9G333800
- Seita.2G250300
- Seita.2G439000
- Seita.8G003300
- Seita.2G111700
- Seita.5G354700
- Seita.5G231500
- Seita.3G290500
- Seita.3G181100
- Seita.8G172100
- Seita.8G025700
- Seita.9G555600

Multi-process regulation > PEB protein-dependent signalling (21):
Seita.1G026000, Seita.1G180300, Seita.1G223300, Seita.2G271200, Seita.3G091600, Seita.3G177300, Seita.4G067600, Seita.4G102400, Seita.4G122200, Seita.4G143700, Seita.4G180200, Seita.5G075300, Seita.5G143500, Seita.5G152500, Seita.5G317600, Seita.7G069000, Seita.7G089900, Seita.7G146200, Seita.7G324800, Seita.8G034000, Seita.8G106700

Multi-process regulation > G-protein-dependent signalling (14):
- Seita.1G093100
- Seita.9G145400
- Seita.9G295300
- Seita.3G382500
- Seita.1G002600
- Seita.6G171500
- Seita.9G519700
- Seita.4G009500
- Seita.J001400
- Seita.9G369300
- Seita.9G162300
- Seita.2G219800
- Seita.2G153100
- Seita.3G373200

Identifier: 27
Child terms with annotated genes: Multi-process regulation > circadian clock system (24); Multi-process regulation > TOR (Target Of Rapamycin) signalling (13); Multi-process regulation > UPR (Unfolded Protein Response) signalling (31); Multi-process regulation > RAM (Regulation of Ace2 and Morphogenesis) signalling (18); Multi-process regulation > ppGpp (hyperphosphorylated guanylate) signalling (5); Multi-process regulation > Programmed Cell Death (PCD) system (37); Multi-process regulation > SnRK1-kinase regulatory system (46); Multi-process regulation > Rop-GTPase regulatory system (63); Multi-process regulation > phosphatidylinositol and inositol phosphate system (91); Multi-process regulation > pyrophosphate homeostasis (13); Multi-process regulation > calcium-dependent signalling (127); Multi-process regulation > PEB protein-dependent signalling (21); Multi-process regulation > G-protein-dependent signalling (14)
